Purine biosynthesis in Nisaea acidiphila MEBiC11861

Genome GCF_024662015.1 (Alphaproteobacteria); 16 of 20 orthologous groups present.

- PurF, Glutamine phosphoribosylpyrophosphate amidotransferase (COG0034; EC 2.4.2.14): NUH88_RS18470 (WP_257767975.1, 497 aa)
  5-phospho-beta-D-ribosylamine + L-glutamate + diphosphate = 5-phospho-alpha-D-ribose 1-diphosphate + L-glutamine + H2O
- PurD, Phosphoribosylamine-glycine ligase (COG0151; EC 6.3.4.13): NUH88_RS12495 (WP_257766742.1, 426 aa)
  5-phospho-beta-D-ribosylamine + glycine + ATP = N(1)-(5-phospho-beta-D-ribosyl)glycinamide + ADP + phosphate + H(+)
- PurN, Folate-dependent phosphoribosylglycinamide formyltransferase (COG0299; EC 2.1.2.2): NUH88_RS04445 (WP_257770201.1, 221 aa), NUH88_RS20915 (WP_257768715.1, 157 aa)
  N(1)-(5-phospho-beta-D-ribosyl)glycinamide + (6R)-10-formyltetrahydrofolate = N(2)-formyl-N(1)-(5-phospho-beta-D-ribosyl)glycinamide + (6S)-5,6,7,8-tetrahydrofolate + H(+)
- PurL1, Phosphoribosylformylglycinamidine (FGAM) synthase, synthetase domain (COG0046; EC 6.3.5.3): NUH88_RS20125 (WP_257768503.1, 736 aa)
  N(2)-formyl-N(1)-(5-phospho-beta-D-ribosyl)glycinamide + L-glutamine + ATP + H2O = 2-formamido-N(1)-(5-O-phospho-beta-D-ribosyl)acetamidine + L-glutamate + ADP + phosphate + H(+)
- PurL2, Phosphoribosylformylglycinamidine (FGAM) synthase, glutamine amidotransferase domain (COG0047; EC 6.3.5.3): NUH88_RS20130 (WP_257768505.1, 229 aa)
  N(2)-formyl-N(1)-(5-phospho-beta-D-ribosyl)glycinamide + L-glutamine + ATP + H2O = 2-formamido-N(1)-(5-O-phospho-beta-D-ribosyl)acetamidine + L-glutamate + ADP + phosphate + H(+)
- PurS, Phosphoribosylformylglycinamidine (FGAM) synthase, PurS subunit (COG1828; EC 6.3.5.3): NUH88_RS20145 (WP_257768517.1, 80 aa)
  N(2)-formyl-N(1)-(5-phospho-beta-D-ribosyl)glycinamide + L-glutamine + ATP + H2O = 2-formamido-N(1)-(5-O-phospho-beta-D-ribosyl)acetamidine + L-glutamate + ADP + phosphate + H(+)
- PurM, Phosphoribosylaminoimidazole (AIR) synthetase (COG0150; EC 6.3.3.1): NUH88_RS04440 (WP_257770200.1, 366 aa)
  2-formamido-N(1)-(5-O-phospho-beta-D-ribosyl)acetamidine + ATP = 5-amino-1-(5-phospho-beta-D-ribosyl)imidazole + ADP + phosphate + H(+)
- PurK, Phosphoribosylaminoimidazole carboxylase (NCAIR synthetase) (COG0026; EC 6.3.4.18): NUH88_RS04725 (WP_257770267.1, 357 aa)
  5-amino-1-(5-phospho-beta-D-ribosyl)imidazole + hydrogencarbonate + ATP = 5-carboxyamino-1-(5-phospho-D-ribosyl)imidazole + ADP + phosphate + 2 H(+)
- PurE, Phosphoribosylcarboxyaminoimidazole (NCAIR) mutase (COG0041; EC 5.4.99.18): NUH88_RS04730 (WP_257772139.1, 165 aa)
  5-carboxyamino-1-(5-phospho-D-ribosyl)imidazole + H(+) = 5-amino-1-(5-phospho-D-ribosyl)imidazole-4-carboxylate
- PurC, Phosphoribosylaminoimidazole-succinocarboxamide (SAICAR) synthase (COG0152; EC 6.3.2.6): NUH88_RS05620 (WP_257770497.1, 328 aa), NUH88_RS20150 (WP_257768519.1, 254 aa)
  5-amino-1-(5-phospho-D-ribosyl)imidazole-4-carboxylate + L-aspartate + ATP = (2S)-2-[5-amino-1-(5-phospho-beta-D-ribosyl)imidazole-4-carboxamido]succinate + ADP + phosphate + 2 H(+)
- PurB, Adenylosuccinate lyase (COG0015; EC 4.3.2.2): NUH88_RS08405 (WP_257771363.1, 449 aa), NUH88_RS20175 (WP_257768525.1, 432 aa)
  (1) N(6)-(1,2-dicarboxyethyl)-AMP = fumarate + AMP. (2) (2S)-2-[5-amino-1-(5-phospho-beta-D-ribosyl)imidazole-4-carboxamido]succinate = 5-amino-1-(5-phospho-beta-D-ribosyl)imidazole-4-carboxamide + fumarate
- PurH, Phosphoribosylaminoimidazolecarboxamide formyltransferase (AICAR transformylase) (COG0138; EC 2.1.2.3): NUH88_RS07265 (WP_257771012.1, 528 aa)
  (6R)-10-formyltetrahydrofolate + 5-amino-1-(5-phospho-beta-D-ribosyl)imidazole-4-carboxamide = 5-formamido-1-(5-phospho-D-ribosyl)imidazole-4-carboxamide + (6S)-5,6,7,8-tetrahydrofolate
- PurA, Adenylosuccinate synthase (COG0104; EC 6.3.4.4): NUH88_RS16800 (WP_257767552.1, 430 aa)
  IMP + L-aspartate + GTP = N(6)-(1,2-dicarboxyethyl)-AMP + GDP + phosphate + 2 H(+)
- GuaB, IMP dehydrogenase/GMP reductase (COG0516; EC 1.1.1.205): NUH88_RS18235 (WP_257767901.1, 486 aa)
  IMP + NAD(+) + H2O = XMP + NADH + H(+)
- GuaA1, GMP synthase, glutamine amidotransferase domain (COG0518; EC 6.3.5.2): NUH88_RS03305 (WP_257769955.1, 158 aa), NUH88_RS18250 (WP_257767904.1, 516 aa), NUH88_RS19785 (WP_257768398.1, 240 aa)
  XMP + L-glutamine + ATP + H2O = GMP + L-glutamate + AMP + diphosphate + 2 H(+)
- GuaA2, GMP synthase, PP-ATPase domain/subunit (COG0519; EC 6.3.5.2): NUH88_RS18250 (WP_257767904.1, 516 aa)
  XMP + L-glutamine + ATP + H2O = GMP + L-glutamate + AMP + diphosphate + 2 H(+)
Not found in this genome: PurT (COG0027), PurU (COG0788), PurP (COG1759), PurO (COG3363)
